Pathway: Arginine biosynthesis - Auritidibacter ignavus
KEGG pathway aig00220
Organism: Auritidibacter ignavus (Prokaryotes > Bacteria > Actinomycetota > Auritidibacter)
The steps and any description are KEGG's general ones. This genome's genes are matched to them by orthology.
Only part of this genome's gene assignments is listed here.
Class: Metabolism > Amino acid metabolism

Ornithine biosynthesis, glutamate => ornithine (module M00028, complete in this genome):
(1) L-Glutamate => N-Acetyl-L-glutamate. Acetyl-CoA + L-Glutamate <=> CoA + N-Acetyl-L-glutamate (R00259, EC 2.3.1.1). Catalysed by amino-acid N-acetyltransferase: QDX25_08485; glutamate N-acetyltransferase / amino-acid N-acetyltransferase: argJ (QDX25_04415).
(2) N-Acetyl-L-glutamate => N-Acetyl-L-glutamate 5-phosphate. ATP + N-Acetyl-L-glutamate <=> ADP + N-Acetyl-L-glutamate 5-phosphate (R02649, EC 2.7.2.8). Catalysed by acetylglutamate kinase: argB (QDX25_04410).
(3) N-Acetyl-L-glutamate 5-phosphate => N-Acetyl-L-glutamate 5-semialdehyde. N-Acetyl-L-glutamate 5-semialdehyde + Orthophosphate + NADP+ <=> N-Acetyl-L-glutamate 5-phosphate + NADPH + H+ (R03443, EC 1.2.1.38). Catalysed by N-acetyl-gamma-glutamyl-phosphate reductase: argC (QDX25_04420).
(4) N-Acetyl-L-glutamate 5-semialdehyde => N-Acetylornithine. N-Acetylornithine + 2-Oxoglutarate <=> N-Acetyl-L-glutamate 5-semialdehyde + L-Glutamate (R02283, EC 2.6.1.11). Catalysed by acetylornithine/N-succinyldiaminopimelate aminotransferase: QDX25_04405.
(5) N-Acetylornithine <=> L-Ornithine. N-Acetylornithine + L-Glutamate <=> L-Ornithine + N-Acetyl-L-glutamate (R02282, EC 2.3.1.35). Catalysed by glutamate N-acetyltransferase / amino-acid N-acetyltransferase: argJ.

Arginine biosynthesis, ornithine => arginine (module M00844, complete in this genome):
(1) Carbamoyl phosphate + L-Ornithine => L-Citrulline. Carbamoyl phosphate + L-Ornithine <=> Orthophosphate + L-Citrulline (R01398, EC 2.1.3.3). Catalysed by ornithine carbamoyltransferase: argF (QDX25_04400).
(2) L-Citrulline + L-Aspartate => N-(L-Arginino)succinate. ATP + L-Citrulline + L-Aspartate <=> AMP + Diphosphate + N-(L-Arginino)succinate (R01954, EC 6.3.4.5). Catalysed by argininosuccinate synthase: argG (QDX25_10960).
(3) N-(L-Arginino)succinate => L-Arginine + Fumarate. N-(L-Arginino)succinate <=> Fumarate + L-Arginine (R01086, EC 4.3.2.1). Catalysed by argininosuccinate lyase: argH (QDX25_04385), QDX25_05760.

Ornithine-ammonia cycle (module M00978, partly present):
(1) Ammonia => L-Glutamine. ATP + L-Glutamate + Ammonia <=> ADP + Orthophosphate + L-Glutamine (R00253, EC 6.3.1.2). Catalysed by glutamine synthetase: glnA (QDX25_04020), glnA (QDX25_04035).
(2) L-Glutamine => Carbamoyl phosphate. 2 ATP + L-Glutamine + HCO3- + H2O <=> 2 ADP + Orthophosphate + L-Glutamate + Carbamoyl phosphate (R00575, EC 6.3.5.5). Catalysed by carbamoyl-phosphate synthase large subunit: carB (QDX25_03590); carbamoyl-phosphate synthase small subunit: carA (QDX25_03595).
(3) Carbamoyl phosphate => L-Citrulline. Reaction R01398 (argF), as in step 1 of module M00844.
(4) L-Citrulline => N-(L-Arginino)succinate. Reaction R01954 (argG), as in step 2 of module M00844.
(5) N-(L-Arginino)succinate => L-Arginine. Reaction R01086 (argH, QDX25_05760), as in step 3 of module M00844.
(6) L-Arginine => CO2 + Ammonia. Reaction R13308.

Further reactions:
L-Glutamate <=> Ammonia. L-Glutamate + NAD+ + H2O <=> 2-Oxoglutarate + Ammonia + NADH + H+ (R00243, EC 1.4.1.2). Catalysed by glutamate dehydrogenase: QDX25_00655.
L-Glutamate <=> Ammonia. L-Glutamate + NADP+ + H2O <=> 2-Oxoglutarate + Ammonia + NADPH + H+ (R00248, EC 1.4.1.4). Catalysed by glutamate dehydrogenase (NADP+): gdhA (QDX25_06695).
L-Glutamine => Ammonia. L-Glutamine + H2O <=> L-Glutamate + Ammonia (R00256, EC 3.5.1.2, 6.3.5.5). Catalysed by glutaminase: glsA (QDX25_06660); carbamoyl-phosphate synthase large subunit: carB; carbamoyl-phosphate synthase small subunit: carA; phosphoribosylformylglycinamidine synthase subunit PurQ / glutaminase: purQ (QDX25_08250).
2-Oxoglutarate => L-Glutamate. L-Alanine + 2-Oxoglutarate <=> Pyruvate + L-Glutamate (R00258, EC 2.6.1.2). Catalysed by alanine-synthesizing transaminase: QDX25_00055.
2-Oxoglutarate => L-Glutamate. L-Aspartate + 2-Oxoglutarate <=> Oxaloacetate + L-Glutamate (R00355, EC 2.6.1.1). Catalysed by aspartate aminotransferase: QDX25_12195.

Modules complete in this genome:
Ornithine biosynthesis, glutamate => ornithine (M00028)
Arginine biosynthesis, ornithine => arginine (M00844)
